CTP biosynthesis via salvage pathway in Brenneria salicis ATCC 15712 = DSM 30166

Class: Pyrimidine metabolism. Proteins placed by automatic annotation (unreviewed entries).

Sub-pathway: CTP from cytidine
Step 1 of 3: uridine/cytidine kinase (EC 2.7.1.48). Genes: udk (DES54_1013, A0A366IBM9)
  uridine + ATP = UMP + ADP + H(+) [RHEA:16825]
  cytidine + ATP = CMP + ADP + H(+) [RHEA:24674]
